Pathway: Amino sugar and nucleotide sugar metabolism - Castellaniella defragrans
KEGG pathway cdn00520
Organism: Castellaniella defragrans (Prokaryotes > Bacteria > Betaproteobacteria > Castellaniella)
The steps and any description are KEGG's general ones. This genome's genes are matched to them by orthology.
Class: Metabolism > Glycan biosynthesis and metabolism

UDP-MurNAc biosynthesis, Fru-6P => UDP-MurNAc (module M00995, complete in this genome)
Step 1: D-Fructose 6-phosphate => D-Glucosamine 6-phosphate. L-Glutamine + D-Fructose 6-phosphate <=> L-Glutamate + D-Glucosamine 6-phosphate (R00768, EC 2.6.1.16). Catalysed by glutamine---fructose-6-phosphate transaminase (isomerizing): BN940_02456.
Step 2: D-Glucosamine 6-phosphate <=> alpha-D-Glucosamine 1-phosphate. alpha-D-Glucosamine 1-phosphate <=> D-Glucosamine 6-phosphate (R02060, EC 5.4.2.10). Catalysed by phosphoglucosamine mutase: BN940_04456.
Step 3: alpha-D-Glucosamine 1-phosphate => N-Acetyl-alpha-D-glucosamine 1-phosphate. Acetyl-CoA + alpha-D-Glucosamine 1-phosphate <=> CoA + N-Acetyl-alpha-D-glucosamine 1-phosphate (R05332, EC 2.3.1.157). Catalysed by bifunctional UDP-N-acetylglucosamine pyrophosphorylase / glucosamine-1-phosphate N-acetyltransferase: BN940_02076.
Step 4: N-Acetyl-alpha-D-glucosamine 1-phosphate => UDP-N-acetyl-alpha-D-glucosamine. UTP + N-Acetyl-alpha-D-glucosamine 1-phosphate <=> Diphosphate + UDP-N-acetyl-alpha-D-glucosamine (R00416, EC 2.7.7.23). Catalysed by bifunctional UDP-N-acetylglucosamine pyrophosphorylase / glucosamine-1-phosphate N-acetyltransferase: BN940_02076.
Step 5: UDP-N-acetyl-alpha-D-glucosamine => UDP-N-acetyl-3-(1-carboxyvinyl)-D-glucosamine. Phosphoenolpyruvate + UDP-N-acetyl-alpha-D-glucosamine <=> UDP-N-acetyl-3-(1-carboxyvinyl)-D-glucosamine + Orthophosphate (R00660, EC 2.5.1.7). Catalysed by UDP-N-acetylglucosamine 1-carboxyvinyltransferase: BN940_00361.
Step 6: UDP-N-acetyl-3-(1-carboxyvinyl)-D-glucosamine => UDP-N-acetylmuramate. UDP-N-acetylmuramate + NAD+ <=> UDP-N-acetyl-3-(1-carboxyvinyl)-D-glucosamine + NADH + H+ (R03191, EC 1.3.1.98). Catalysed by UDP-N-acetylmuramate dehydrogenase: BN940_06591. Alternatively: UDP-N-acetylmuramate + NADP+ <=> UDP-N-acetyl-3-(1-carboxyvinyl)-D-glucosamine + NADPH + H+ (R03192, EC 1.3.1.98). Catalysed by UDP-N-acetylmuramate dehydrogenase: BN940_06591.

UDP-MurNAc biosynthesis, anhMurNAc => UDP-MurNAc (module M00996, complete in this genome)
Step 1: 1,6-Anhydro-N-acetyl-beta-muramate => N-Acetylmuramic acid 6-phosphate. ATP + 1,6-Anhydro-N-acetyl-beta-muramate + H2O <=> ADP + N-Acetylmuramic acid 6-phosphate (R12755, EC 2.7.1.170). Catalysed by anhydro-N-acetylmuramic acid kinase: BN940_17641.
Step 2: N-Acetylmuramic acid 6-phosphate => N-Acetylmuramate. N-Acetylmuramic acid 6-phosphate + H2O <=> N-Acetylmuramate + Orthophosphate (R11785, EC 3.1.3.105). Catalysed by N-acetyl-D-muramate 6-phosphate phosphatase: BN940_07131.
Step 3: N-Acetylmuramate => N-Acetylmuramic acid alpha-1-phosphate. N-Acetylmuramate + ATP <=> N-Acetylmuramic acid alpha-1-phosphate + ADP (R11024, EC 2.7.1.221). Catalysed by N-acetylmuramate 1-kinase: BN940_16561.
Step 4: N-Acetylmuramic acid alpha-1-phosphate => UDP-N-acetylmuramate. N-Acetylmuramic acid alpha-1-phosphate + UTP <=> UDP-N-acetylmuramate + Diphosphate (R11025, EC 2.7.7.99). Catalysed by N-acetyl-alpha-D-muramate 1-phosphate uridylyltransferase: BN940_16566.

UDP-Glc biosynthesis, Glc => UDP-Glc (module M00549, complete in this genome)
Step 1: alpha-D-Glucose => alpha-D-Glucose 6-phosphate. ATP + alpha-D-Glucose <=> ADP + alpha-D-Glucose 6-phosphate (R01786, EC 2.7.1.2). Catalysed by glucokinase: BN940_05121.
Step 2: alpha-D-Glucose 6-phosphate <=> D-Glucose 1-phosphate. D-Glucose 1-phosphate <=> alpha-D-Glucose 6-phosphate (R00959, EC 5.4.2.2). Catalysed by phosphomannomutase / phosphoglucomutase: BN940_16351.
Step 3: D-Glucose 1-phosphate <=> UDP-glucose. UTP + D-Glucose 1-phosphate <=> Diphosphate + UDP-glucose (R00289, EC 2.7.7.9). Catalysed by UTP--glucose-1-phosphate uridylyltransferase: BN940_02106.

GDP-Man biosynthesis, Fru-6P => GDP-Man (module M01000, complete in this genome)
Step 1: D-Fructose 6-phosphate <=> D-Mannose 6-phosphate. D-Mannose 6-phosphate <=> D-Fructose 6-phosphate (R00772, EC 5.3.1.8). Catalysed by mannose-1-phosphate guanylyltransferase / mannose-6-phosphate isomerase: BN940_09466.
Step 2: D-Mannose 6-phosphate <=> D-Mannose 1-phosphate (R01818, EC 5.4.2.8). Catalysed by phosphomannomutase / phosphoglucomutase: BN940_16351.
Step 3: D-Mannose 1-phosphate <=> GDP-mannose. GTP + D-Mannose 1-phosphate <=> Diphosphate + GDP-mannose (R00885, EC 2.7.7.13). Catalysed by mannose-1-phosphate guanylyltransferase / mannose-6-phosphate isomerase: BN940_09466.

UDP-Xyl/L-Ara biosynthesis, UDP-Glc => UDP-Xyl => UDP-L-Ala (module M00997, partly present)
Step 1: UDP-glucose => UDP-glucuronate. UDP-glucose + H2O + 2 NAD+ <=> UDP-glucuronate + 2 NADH + 2 H+ (R00286, EC 1.1.1.22). Catalysed by UDPglucose 6-dehydrogenase: BN940_13456, BN940_15006.
Step 2: UDP-glucuronate => UDP-D-xylose. UDP-glucuronate <=> UDP-D-xylose + CO2 (R01384, EC 4.1.1.35). Catalysed by UDP-glucuronate decarboxylase: BN940_13416.
Step 3: UDP-D-xylose <=> UDP-L-arabinose. Reaction R01473. No gene is listed for this step.

Further reactions
- UDP-glucose <=> UDP-alpha-D-galactose (R00291, EC 5.1.3.2). Catalysed by UDP-glucose 4-epimerase: BN940_00161.
- UDP-N-acetyl-alpha-D-glucosamine <=> UDP-N-acetyl-D-galactosamine (R00418, EC 5.1.3.7). Catalysed by UDP-N-acetylglucosamine/UDP-N-acetyl-alpha-D-glucosaminouronate 4-epimerase: BN940_16431.
- N-Acetyl-D-glucosamine => N-Acetyl-alpha-D-glucosamine 1-phosphate. N-Acetyl-D-glucosamine + ATP <=> N-Acetyl-alpha-D-glucosamine 1-phosphate + ADP (R08968, EC 2.7.1.162, 2.7.1.-). Catalysed by N-acetylmuramate 1-kinase: BN940_16561.
- Chitobiose => N-Acetyl-D-glucosamine. Chitobiose + H2O <=> 2 N-Acetyl-D-glucosamine (R00022, EC 3.2.1.52). Catalysed by beta-N-acetylhexosaminidase: BN940_07306.
- alpha-D-Glucose 6-phosphate <=> beta-D-Fructose 6-phosphate (R02740, EC 5.3.1.9). Catalysed by glucose-6-phosphate isomerase: BN940_00186, BN940_13511.
- alpha-D-Glucose 6-phosphate <=> D-Fructose 6-phosphate (R13199, EC 5.3.1.9). Catalysed by glucose-6-phosphate isomerase: BN940_00186, BN940_13511.
- D-Glucose 1-phosphate <=> CDP-glucose. CTP + D-Glucose 1-phosphate <=> Diphosphate + CDP-glucose (R00956, EC 2.7.7.33). Catalysed by glucose-1-phosphate cytidylyltransferase: BN940_10751.
- D-Glucose 1-phosphate => dTDP-glucose. dTTP + D-Glucose 1-phosphate <=> Diphosphate + dTDP-glucose (R02328, EC 2.7.7.24). Catalysed by glucose-1-phosphate thymidylyltransferase: BN940_00121.
- D-Mannose => D-Mannose 6-phosphate. Protein N(pi)-phospho-L-histidine + D-Mannose <=> Protein histidine + D-Mannose 6-phosphate (R02630, EC 2.7.1.191). Catalysed by mannose PTS system EIIA component: BN940_08936.

Modules complete in this genome
- UDP-Glc biosynthesis, Glc => UDP-Glc (M00549)
- UDP-GlcNAc biosynthesis, prokaryotes, Fru-6P => UDP-GlcNAc (M00909)
- UDP-MurNAc biosynthesis, Fru-6P => UDP-MurNAc (M00995)
- UDP-MurNAc biosynthesis, anhMurNAc => UDP-MurNAc (M00996)
- GDP-Man biosynthesis, Fru-6P => GDP-Man (M01000)
